Regulon: Pavir.2NG220400 targets (part 5 of 14)
Species: Panicum virgatum
Database: PlantRegMap

Genes with the motif in their promoter, continued:
Pavir.7NG102000, Pavir.2KG137900, Pavir.4KG345000, Pavir.3KG216100, Pavir.J197700, Pavir.2NG424100, Pavir.2KG071600, Pavir.7KG365400, Pavir.J567600, Pavir.4NG122100, Pavir.4NG026600, Pavir.6KG034300, Pavir.5KG672200, Pavir.8KG290600, Pavir.3NG294800, Pavir.1KG421600, Pavir.6NG223800, Pavir.5KG455600, Pavir.7KG155800, Pavir.9KG017500, Pavir.7KG311100, Pavir.2NG039600, Pavir.1KG264100, Pavir.7KG151800, Pavir.1NG191900,
Pavir.J501900, Pavir.5KG456000, Pavir.6NG059000, Pavir.9KG038500, Pavir.7KG212600, Pavir.3KG416000, Pavir.9NG662900, Pavir.9NG523500, Pavir.9NG066300, Pavir.1KG152400, Pavir.8NG081400, Pavir.6NG231900, Pavir.4NG110700, Pavir.5KG093300, Pavir.9NG532500, Pavir.2NG521100, Pavir.1NG330600, Pavir.J094200, Pavir.5KG121400, Pavir.9NG190800, Pavir.7NG405100, Pavir.4KG405900, Pavir.J462600, Pavir.2KG243200, Pavir.3KG188500,
Pavir.4NG104000, Pavir.5KG740000, Pavir.4KG228500, Pavir.3NG181400, Pavir.3KG366000, Pavir.9KG049300, Pavir.J557300, Pavir.9NG602500, Pavir.7NG437500, Pavir.9NG448400, Pavir.9NG633500, Pavir.7NG425300, Pavir.3KG031300, Pavir.9KG080700, Pavir.9NG192100, Pavir.9NG132700, Pavir.8KG363400, Pavir.2KG337100, Pavir.J284900, Pavir.6KG336700, Pavir.1NG192200, Pavir.J319800, Pavir.J754000, Pavir.5NG123000, Pavir.9NG414000,
Pavir.5NG323700, Pavir.5NG118300, Pavir.6NG223600, Pavir.5NG066000, Pavir.7NG090400, Pavir.3NG126600, Pavir.2KG580000, Pavir.1NG470500, Pavir.9NG593500, Pavir.9NG048000, Pavir.8NG186500, Pavir.8KG103500, Pavir.J462900, Pavir.3KG446400, Pavir.9NG829200, Pavir.6KG245700, Pavir.7KG367400, Pavir.3KG140000, Pavir.6KG409000, Pavir.7KG181400, Pavir.7KG241400, Pavir.7KG381400, Pavir.2NG012000, Pavir.6NG186100, Pavir.9NG808700,
Pavir.7NG004200, Pavir.9KG317200, Pavir.9NG265300, Pavir.3KG076900, Pavir.5KG311300, Pavir.4NG311500, Pavir.5NG548100, Pavir.3KG024200, Pavir.8NG047400, Pavir.1KG368200, Pavir.J305500, Pavir.8KG016700, Pavir.J637200, Pavir.1NG011400, Pavir.4KG181500, Pavir.3KG464900, Pavir.2KG456900, Pavir.1KG009200, Pavir.4KG327100, Pavir.2NG642600, Pavir.5NG442400, Pavir.J424100, Pavir.9KG094700, Pavir.2KG297200, Pavir.4KG071900,
Pavir.2KG035700, Pavir.8KG208500, Pavir.3NG229800, Pavir.2NG264700, Pavir.4KG084900, Pavir.7KG342300, Pavir.9NG083800, Pavir.2NG172200, Pavir.8NG319200, Pavir.3NG216200, Pavir.1NG118900, Pavir.7NG199500, Pavir.9NG122200, Pavir.6KG186800, Pavir.8KG020800, Pavir.1KG482300, Pavir.8NG223300, Pavir.3NG171700, Pavir.5KG268700, Pavir.3NG239800, Pavir.1NG280300, Pavir.9KG195000, Pavir.7NG397100, Pavir.7NG429100, Pavir.7NG071000,
Pavir.6NG000700, Pavir.9KG115500, Pavir.3KG493200, Pavir.2KG526900, Pavir.1NG536500, Pavir.J471100, Pavir.7NG078800, Pavir.7KG337300, Pavir.7KG328900, Pavir.8KG333800, Pavir.9NG429800, Pavir.1NG462500, Pavir.4NG178100, Pavir.1KG283300, Pavir.3KG554700, Pavir.9KG613300, Pavir.5KG430800, Pavir.J371100, Pavir.7NG153300, Pavir.9KG458500, Pavir.5KG555300, Pavir.3KG105900, Pavir.6KG369100, Pavir.9KG391700, Pavir.3KG353300,
Pavir.6KG132000, Pavir.9NG754900, Pavir.8KG374900, Pavir.1NG293400, Pavir.9NG204500, Pavir.4KG028400, Pavir.5KG139200, Pavir.4NG344100, Pavir.4KG247500, Pavir.8NG068000, Pavir.1KG507400, Pavir.3KG330600, Pavir.8NG254800, Pavir.8NG326600, Pavir.9KG567400, Pavir.2KG115300, Pavir.3NG188900, Pavir.5KG708300, Pavir.2KG242100, Pavir.7NG113700, Pavir.6NG025700, Pavir.6NG014600, Pavir.7NG363400, Pavir.3NG167300, Pavir.6KG045700,
Pavir.4NG286700, Pavir.3KG500200, Pavir.4KG239000, Pavir.J582000, Pavir.9NG182900, Pavir.5NG604900, Pavir.4NG192300, Pavir.5KG153400, Pavir.9NG478700, Pavir.J493500, Pavir.9KG499800, Pavir.4NG161900, Pavir.3KG309400, Pavir.4KG288600, Pavir.6NG153300, Pavir.1NG510100, Pavir.2NG090100, Pavir.4NG076900, Pavir.3KG365100, Pavir.9NG248500, Pavir.3KG404700, Pavir.7NG054500, Pavir.2NG529900, Pavir.2KG287300, Pavir.2KG450300,
Pavir.2KG020100, Pavir.8NG225000, Pavir.9KG350600, Pavir.9NG114800, Pavir.2NG390800, Pavir.1KG371700, Pavir.9KG116100, Pavir.9NG467300, Pavir.9KG397700, Pavir.1NG420000, Pavir.5KG228900, Pavir.7NG145200, Pavir.2KG582500, Pavir.9NG518700, Pavir.9KG155900, Pavir.1NG290200, Pavir.2KG406200, Pavir.9KG215600, Pavir.6NG025800, Pavir.8NG143100, Pavir.5NG517200, Pavir.1KG423300, Pavir.6KG376800, Pavir.9NG704700, Pavir.4NG157500,
Pavir.2NG552900, Pavir.6NG030500, Pavir.J417600, Pavir.6NG362900, Pavir.2KG300500, Pavir.J268000, Pavir.5NG257100, Pavir.4KG390600, Pavir.J064300, Pavir.7NG444400, Pavir.2KG317100, Pavir.2KG074800, Pavir.3NG260900, Pavir.1KG308600, Pavir.9KG536400, Pavir.3KG349400, Pavir.3NG156000, Pavir.7NG405800, Pavir.J391300, Pavir.6KG411900, Pavir.2NG030200, Pavir.9NG128800, Pavir.8NG006600, Pavir.5NG620500, Pavir.6NG257300,
Pavir.6NG251800, Pavir.1KG297600, Pavir.J194600, Pavir.9KG638100, Pavir.7NG140600, Pavir.6KG365300, Pavir.2KG258800, Pavir.1KG453400, Pavir.1NG038000, Pavir.7NG203600, Pavir.9NG563900, Pavir.4KG091000, Pavir.9NG829800, Pavir.9KG613800, Pavir.2NG377500, Pavir.1KG291800, Pavir.9KG155400, Pavir.2NG311900, Pavir.9NG517500, Pavir.2KG289300, Pavir.8KG250400, Pavir.5KG543600, Pavir.1NG527400, Pavir.J076700, Pavir.1NG024100,
Pavir.1KG533900, Pavir.2KG545200, Pavir.4KG314000, Pavir.2NG325500, Pavir.2NG493400, Pavir.J367500, Pavir.1KG092800, Pavir.9KG109200, Pavir.9KG623500, Pavir.5NG239300, Pavir.7KG059300, Pavir.9NG377600, Pavir.9KG609400, Pavir.4NG126600, Pavir.9NG027500, Pavir.J337800, Pavir.7KG315400, Pavir.1KG508400, Pavir.6NG083100, Pavir.2NG492900, Pavir.7KG275000, Pavir.3KG281700, Pavir.1KG466500, Pavir.6NG285500, Pavir.5KG488100,
Pavir.5KG426200, Pavir.5NG293400, Pavir.5NG188000, Pavir.5NG161700, Pavir.9NG718600, Pavir.2NG615300, Pavir.7NG413400, Pavir.1NG496300, Pavir.9KG401400, Pavir.1NG353800, Pavir.5NG506000, Pavir.3KG459400, Pavir.9NG225800, Pavir.4NG214900, Pavir.7NG172000, Pavir.1NG401600, Pavir.5KG234000, Pavir.9KG348800, Pavir.7KG139900, Pavir.7KG087300, Pavir.5NG392000, Pavir.2NG476100, Pavir.9KG123100, Pavir.2NG491200, Pavir.9NG634100,
Pavir.4KG258600, Pavir.7NG309900, Pavir.3KG368600, Pavir.3KG575500, Pavir.9KG639300, Pavir.9KG142600, Pavir.5KG779900, Pavir.5NG029300, Pavir.J739100, Pavir.7NG096000, Pavir.8NG021700, Pavir.2NG512800, Pavir.8KG125400, Pavir.6KG238400, Pavir.2NG065800, Pavir.7NG148200, Pavir.5NG329700, Pavir.2NG446800, Pavir.7KG294900, Pavir.J365100, Pavir.3NG256000, Pavir.8NG308900, Pavir.2NG536700, Pavir.6KG384000, Pavir.2NG081400,
Pavir.5NG492000, Pavir.2KG176000, Pavir.6NG279700, Pavir.1NG182300, Pavir.5NG194000, Pavir.9NG507000, Pavir.3KG463100, Pavir.3NG316600, Pavir.6KG376900, Pavir.1NG101200, Pavir.5KG455900, Pavir.6KG379000, Pavir.3KG536900, Pavir.8NG130300, Pavir.8KG020500, Pavir.7KG062100, Pavir.5KG768100, Pavir.J538300, Pavir.4NG287300, Pavir.7NG366400, Pavir.9NG103200, Pavir.J630600, Pavir.5KG031300, Pavir.1NG181700, Pavir.8NG316900,
Pavir.1KG040700, Pavir.7NG054700, Pavir.J649100, Pavir.8NG096300, Pavir.7NG361800, Pavir.9KG570500, Pavir.6NG038600, Pavir.4KG260400, Pavir.1NG063200, Pavir.9KG596500, Pavir.2NG419400, Pavir.9KG475100, Pavir.4KG009100, Pavir.8KG151500, Pavir.9KG605300, Pavir.J027800, Pavir.J753400, Pavir.2KG036200, Pavir.7KG214900, Pavir.8NG103500, Pavir.5NG304500, Pavir.1KG077200, Pavir.1KG462200, Pavir.1NG053700, Pavir.3KG068300,
Pavir.5NG477500, Pavir.1KG400600, Pavir.2KG594800, Pavir.7KG048600, Pavir.5KG405400, Pavir.1KG270100, Pavir.9KG398000, Pavir.2NG212500, Pavir.8NG019200, Pavir.2KG155700, Pavir.9NG704200, Pavir.4NG211000, Pavir.2KG445200, Pavir.9KG539100, Pavir.2KG286900, Pavir.1KG480100, Pavir.7KG244200, Pavir.1KG105900, Pavir.4KG116900, Pavir.8NG280700, Pavir.5KG347000, Pavir.2NG100200, Pavir.1NG497900, Pavir.1KG161800, Pavir.3KG470000,
Pavir.7KG050700, Pavir.5KG371500, Pavir.1NG132200, Pavir.9NG605800, Pavir.7KG070300, Pavir.3NG084200, Pavir.1KG090100, Pavir.1KG008500, Pavir.9NG651000, Pavir.J503700, Pavir.J068700, Pavir.7KG369200, Pavir.2KG285600, Pavir.5KG604000, Pavir.5NG393600, Pavir.2KG151500, Pavir.2KG369700, Pavir.9KG175000, Pavir.4KG183900, Pavir.9NG576900, Pavir.J614800, Pavir.5KG587600, Pavir.2KG523700, Pavir.5KG352600, Pavir.2NG290800,
Pavir.7KG359500, Pavir.9KG197800, Pavir.4NG249600, Pavir.2KG111700, Pavir.8NG342100, Pavir.9KG081200, Pavir.5KG118300, Pavir.7KG264100, Pavir.J668800, Pavir.2NG092400, Pavir.1NG266800, Pavir.8KG257700, Pavir.7KG019100, Pavir.7KG173100, Pavir.3NG060700, Pavir.J765200, Pavir.J603400, Pavir.3KG291500, Pavir.1KG375200, Pavir.5NG621400, Pavir.2NG060800, Pavir.7KG119300, Pavir.9KG484700, Pavir.5NG369900, Pavir.9NG439600,
Pavir.5NG394600, Pavir.3KG045100, Pavir.9NG093100, Pavir.J571500, Pavir.2KG511400, Pavir.1KG049800, Pavir.9NG069100, Pavir.6NG242100, Pavir.2NG339400, Pavir.9KG234900, Pavir.3KG324000, Pavir.4NG322800, Pavir.9KG528900, Pavir.6KG358200, Pavir.1KG246900, Pavir.5NG108200, Pavir.3NG105500, Pavir.9NG456100, Pavir.8KG386500, Pavir.9NG624300, Pavir.9KG127900, Pavir.9NG524600, Pavir.1KG417100, Pavir.2KG134900, Pavir.7NG299200,
Pavir.9NG303800, Pavir.5NG307500, Pavir.9NG122900, Pavir.2KG558200, Pavir.9NG441900, Pavir.3KG489700, Pavir.6KG360000, Pavir.9KG412700, Pavir.2NG374100, Pavir.2KG445700, Pavir.2NG463900, Pavir.5NG495600, Pavir.3KG530300, Pavir.9KG214900, Pavir.6NG098300, Pavir.J437400, Pavir.9KG325900, Pavir.8KG359900, Pavir.4NG035400, Pavir.7KG073100, Pavir.2NG544500, Pavir.9KG269000, Pavir.2NG156400, Pavir.5NG199500, Pavir.5KG051200,
Pavir.1NG023700, Pavir.9KG110400, Pavir.7NG430500, Pavir.1KG481500, Pavir.1NG255700, Pavir.1KG338200, Pavir.8NG310900, Pavir.J012800, Pavir.9NG808900, Pavir.5KG668800, Pavir.1KG011000, Pavir.6KG317300, Pavir.7NG176500, Pavir.6KG317400, Pavir.1NG062800, Pavir.5NG506500, Pavir.9KG527400, Pavir.2NG405900, Pavir.1KG465400, Pavir.6KG234600, Pavir.4NG281800, Pavir.8KG112300, Pavir.2NG545900, Pavir.4NG135900, Pavir.5KG427200,
Pavir.J584500, Pavir.1KG527900, Pavir.5NG386000, Pavir.J020200, Pavir.3NG040800, Pavir.5NG061100, Pavir.9KG067600, Pavir.3KG307700, Pavir.7KG194100, Pavir.2KG395000, Pavir.9NG129800, Pavir.J481100, Pavir.6KG343200, Pavir.4KG012900, Pavir.1KG456400, Pavir.9NG633700, Pavir.5KG322600, Pavir.9NG088500, Pavir.1KG323800, Pavir.3NG299900, Pavir.1NG313000, Pavir.6NG102900, Pavir.9NG658700, Pavir.1NG153500, Pavir.6KG121400,
Pavir.9KG061300, Pavir.6NG200400, Pavir.3NG154200, Pavir.6NG290000, Pavir.4KG105900, Pavir.J077800, Pavir.1NG449800, Pavir.2KG381600, Pavir.5KG651500, Pavir.J163900, Pavir.5KG690400, Pavir.1NG391800, Pavir.6KG270500, Pavir.5KG209200, Pavir.3NG034800, Pavir.9KG019600, Pavir.1KG034300, Pavir.5KG055400, Pavir.1KG128000, Pavir.9NG418300, Pavir.6KG359800, Pavir.5KG213900, Pavir.9NG254200, Pavir.2NG361200, Pavir.9KG554100,
Pavir.5NG036300, Pavir.4KG011100, Pavir.9NG349400, Pavir.5NG485500, Pavir.8KG267500, Pavir.4KG168300, Pavir.2KG266100, Pavir.9NG609100, Pavir.5KG430300, Pavir.1NG044400, Pavir.7KG053300, Pavir.9NG672200, Pavir.8KG153800, Pavir.7NG328200, Pavir.5KG650800, Pavir.9KG084100, Pavir.5NG086000, Pavir.9NG705000, Pavir.3KG085300, Pavir.9KG522500, Pavir.2NG273700, Pavir.J606000, Pavir.4NG308100, Pavir.3NG287400, Pavir.3KG261700,
Pavir.J676700, Pavir.2NG202100, Pavir.7NG179500, Pavir.3NG086400, Pavir.7KG024600, Pavir.5KG081100, Pavir.9NG689400, Pavir.6NG294500, Pavir.5KG758000, Pavir.J482000, Pavir.7KG347200, Pavir.9KG567000, Pavir.2KG483100, Pavir.8KG218100, Pavir.2KG583900, Pavir.2KG545500, Pavir.2KG222400, Pavir.7NG075000, Pavir.3KG177000, Pavir.3KG311400, Pavir.5NG280400, Pavir.4NG236600, Pavir.4NG249700, Pavir.5KG063700, Pavir.3NG077200,
Pavir.3KG032700, Pavir.1KG177000, Pavir.5KG088000, Pavir.5KG265000, Pavir.J277500, Pavir.5KG306400, Pavir.6KG405800, Pavir.6KG159900, Pavir.2NG579700, Pavir.7NG160600, Pavir.7KG083300, Pavir.5KG681300, Pavir.7NG300400, Pavir.6KG046700, Pavir.3NG113700, Pavir.5KG710700, Pavir.2KG357800, Pavir.5NG492900, Pavir.4KG092200, Pavir.2KG423000, Pavir.8NG328900, Pavir.1NG530100, Pavir.5KG343100, Pavir.1NG311000, Pavir.1KG374300,
Pavir.9NG849200, Pavir.5NG459800, Pavir.J112300, Pavir.2NG120500, Pavir.6NG348900, Pavir.9KG185900, Pavir.5KG751300, Pavir.2KG319600, Pavir.J678800, Pavir.3NG196700, Pavir.2NG093100, Pavir.J300400, Pavir.5KG331000, Pavir.1KG209900, Pavir.3KG029300, Pavir.J373600, Pavir.6KG055800, Pavir.8KG012400, Pavir.9NG551700, Pavir.2NG265200, Pavir.3KG486900, Pavir.3NG140400, Pavir.6NG130800, Pavir.5KG694200, Pavir.2NG386500,
Pavir.1NG258600, Pavir.7NG267100, Pavir.2KG527600, Pavir.9NG035500, Pavir.7KG234200, Pavir.5NG062300, Pavir.5KG144300, Pavir.6NG272800, Pavir.7NG019600, Pavir.9NG642000, Pavir.9KG177000, Pavir.5NG562300, Pavir.1KG220100, Pavir.5KG763700, Pavir.6NG337000, Pavir.6KG374500, Pavir.3NG155100, Pavir.6KG275700, Pavir.9NG171100, Pavir.5NG433400, Pavir.7KG287200, Pavir.3KG069200, Pavir.9KG587200, Pavir.2NG132300, Pavir.9KG400800,
Pavir.3NG103200, Pavir.1KG003700, Pavir.2NG396000, Pavir.5KG557700, Pavir.2NG598800, Pavir.5KG324100, Pavir.7KG111000, Pavir.6NG099400, Pavir.4KG142100, Pavir.9KG420600, Pavir.5KG441200, Pavir.9NG415900, Pavir.8KG375900, Pavir.6KG075500, Pavir.1KG259600, Pavir.2KG442600, Pavir.4KG098700, Pavir.J090700, Pavir.4NG271100, Pavir.9KG123800, Pavir.7KG309000, Pavir.9KG487800, Pavir.4KG034100, Pavir.2NG644600, Pavir.4NG004000,
Pavir.9KG486200, Pavir.J243300, Pavir.1NG383200, Pavir.8KG368100, Pavir.5NG217600, Pavir.2KG154900, Pavir.7KG020200, Pavir.9KG385600, Pavir.5KG651300, Pavir.5NG566700, Pavir.5KG140100, Pavir.7NG356000, Pavir.J388100, Pavir.9NG489400, Pavir.1NG186800, Pavir.9NG491900, Pavir.3NG001600, Pavir.9NG606300, Pavir.1KG020300, Pavir.5NG224700, Pavir.5NG055200, Pavir.4NG008700, Pavir.2KG099700, Pavir.1NG160600, Pavir.2NG232200,
Pavir.9NG191000, Pavir.1NG039800, Pavir.J640300, Pavir.3KG377800, Pavir.5NG612800, Pavir.8NG285000, Pavir.9KG271800, Pavir.J543600, Pavir.1KG329600, Pavir.J158900, Pavir.2NG034600, Pavir.7KG097900, Pavir.J609400, Pavir.5KG065700, Pavir.3KG241500, Pavir.7KG095200, Pavir.9NG254800, Pavir.1NG524300, Pavir.1NG086000, Pavir.1NG117900, Pavir.5NG397600, Pavir.6KG192900, Pavir.1NG199600, Pavir.9NG042000, Pavir.5NG582900,
Pavir.5NG237100, Pavir.2KG411400, Pavir.9NG654400, Pavir.3KG119400, Pavir.9KG132900, Pavir.1NG500000, Pavir.3KG051200, Pavir.4KG337800, Pavir.3NG263800, Pavir.8NG090600, Pavir.8KG060600, Pavir.4KG305200, Pavir.6KG392400, Pavir.9KG119400, Pavir.6NG365800, Pavir.2NG504900, Pavir.2KG516000, Pavir.5NG227800, Pavir.8KG032400, Pavir.9NG788800, Pavir.5NG146500, Pavir.6KG354400, Pavir.8NG256500, Pavir.J180100, Pavir.4NG187900,
Pavir.9KG291100, Pavir.2KG541700, Pavir.1KG544900, Pavir.5KG129600, Pavir.9KG287000, Pavir.5NG444900, Pavir.1KG395900, Pavir.J192800, Pavir.6KG412100, Pavir.3KG525300, Pavir.7KG412600, Pavir.4NG277200, Pavir.9KG448700, Pavir.3NG296400, Pavir.4NG256200, Pavir.3KG007200, Pavir.7KG320700, Pavir.3KG010700, Pavir.7KG349500, Pavir.5KG454700, Pavir.J576200, Pavir.5KG161200, Pavir.2KG122700, Pavir.4KG044000, Pavir.9KG532800,
Pavir.3KG150100, Pavir.2NG116100, Pavir.6KG211900, Pavir.7KG211300, Pavir.9KG032200, Pavir.9NG131300, Pavir.2NG307600, Pavir.5KG249700, Pavir.9NG314000, Pavir.1NG263400, Pavir.2NG453300, Pavir.8KG355500, Pavir.9NG614000, Pavir.J121800, Pavir.3NG156200, Pavir.7NG060700, Pavir.4KG239900, Pavir.2KG113300, Pavir.2KG231300, Pavir.9NG453900, Pavir.1KG145700, Pavir.3NG253800, Pavir.1NG230700, Pavir.3KG082600, Pavir.6KG253300,
Pavir.9NG437700, Pavir.9KG625800, Pavir.2KG199900, Pavir.6NG063300, Pavir.3KG174100, Pavir.5NG290700, Pavir.2NG618900, Pavir.9KG271400, Pavir.J384100, Pavir.5KG469000, Pavir.1NG133200, Pavir.9NG185200, Pavir.J033100, Pavir.6KG179200, Pavir.7KG042000, Pavir.6KG017200, Pavir.6NG331000, Pavir.9NG706000, Pavir.9NG626700, Pavir.3NG134300, Pavir.5NG232800, Pavir.J612400, Pavir.4KG079700, Pavir.2KG345100, Pavir.2KG055400,
Pavir.8KG399500, Pavir.3KG570300, Pavir.3KG276300, Pavir.9NG215400, Pavir.2KG135100, Pavir.8KG222400, Pavir.3KG504900, Pavir.5KG190600, Pavir.4NG027600, Pavir.9NG097200, Pavir.5NG205200, Pavir.4KG008100, Pavir.6KG008200, Pavir.9KG622100, Pavir.1KG049000, Pavir.6KG416700, Pavir.5NG032200, Pavir.2NG327700, Pavir.9KG634300, Pavir.3NG207200, Pavir.9KG482000, Pavir.2KG426800, Pavir.1NG178200, Pavir.5KG148400, Pavir.4NG217500,
Pavir.2NG210600, Pavir.1KG453200, Pavir.4NG154600, Pavir.7KG264000, Pavir.8NG238100, Pavir.1KG247600, Pavir.1KG144800, Pavir.4KG362700, Pavir.J659600, Pavir.9NG800500, Pavir.9NG629300, Pavir.2KG490900, Pavir.1NG229800, Pavir.2KG138100, Pavir.8KG024900, Pavir.4KG070300, Pavir.3NG238900, Pavir.5NG308700, Pavir.7NG235100, Pavir.5KG712800, Pavir.9NG325000, Pavir.2NG545800, Pavir.9KG232500, Pavir.1KG065500, Pavir.9KG429000,
Pavir.6NG307200, Pavir.4NG018100, Pavir.2NG593700, Pavir.7NG423800, Pavir.2KG326400, Pavir.2KG572100, Pavir.7NG262000, Pavir.7NG157500, Pavir.7KG162700, Pavir.9KG402000, Pavir.4KG006100, Pavir.1NG053900, Pavir.5KG548600, Pavir.8KG076000, Pavir.2NG289100, Pavir.7KG099900, Pavir.5KG233900, Pavir.3NG032100, Pavir.9NG195000, Pavir.5NG601700, Pavir.6NG317000, Pavir.7KG232500, Pavir.2KG091600, Pavir.5KG244800, Pavir.2KG090300,
Pavir.9NG214200, Pavir.7NG199100, Pavir.2KG440600, Pavir.9KG501000, Pavir.9NG702000, Pavir.9NG616100, Pavir.7NG339500, Pavir.9KG483100, Pavir.7KG395800, Pavir.2KG102600, Pavir.3KG025600, Pavir.3KG333100, Pavir.1NG093600, Pavir.9KG346200, Pavir.5KG503100, Pavir.9KG378500, Pavir.1NG191700, Pavir.7NG132500, Pavir.7KG152200, Pavir.2NG087000, Pavir.J518800, Pavir.J255900, Pavir.6KG314800, Pavir.7KG210800, Pavir.1NG042500,
Pavir.J500500, Pavir.6NG202300, Pavir.8NG264000, Pavir.7KG051300, Pavir.1NG326800, Pavir.1NG380400, Pavir.7NG342700, Pavir.4KG248600, Pavir.4NG315500, Pavir.1KG340300, Pavir.7NG339100, Pavir.6KG146000, Pavir.8KG122900, Pavir.9NG728000, Pavir.7KG068900, Pavir.9NG667600, Pavir.2NG044900, Pavir.6NG231800, Pavir.9KG345100, Pavir.J049200, Pavir.8NG019700, Pavir.8KG003800, Pavir.8NG333400, Pavir.3KG545700, Pavir.3KG199400,
Pavir.8NG112000, Pavir.7NG426900, Pavir.9NG649300, Pavir.9NG606100, Pavir.J230800, Pavir.1KG038400, Pavir.4NG050100, Pavir.9NG090300, Pavir.7NG052700, Pavir.7NG382300, Pavir.2KG316400, Pavir.5KG415500, Pavir.2NG485600, Pavir.5NG558200, Pavir.9KG168100, Pavir.3KG214900, Pavir.3NG298300, Pavir.2NG387900, Pavir.2KG238000, Pavir.9NG659000, Pavir.9NG077600, Pavir.9NG831600, Pavir.8NG138400, Pavir.9NG676200, Pavir.2KG550500,
Pavir.J062100, Pavir.5NG120300, Pavir.1NG183300, Pavir.9NG171500, Pavir.7NG157200, Pavir.5NG174400, Pavir.8NG128200, Pavir.J083600, Pavir.2NG600900, Pavir.3NG020300, Pavir.7NG326900, Pavir.9NG700700, Pavir.4NG070300, Pavir.7KG162400, Pavir.3NG263300, Pavir.J507500, Pavir.1KG516200, Pavir.4NG090600, Pavir.J450200, Pavir.9NG679000, Pavir.5KG318600, Pavir.2NG337700, Pavir.3NG315400, Pavir.2NG599200, Pavir.8NG298000,
Pavir.5NG088800, Pavir.9KG031700, Pavir.8NG353000, Pavir.5KG013700, Pavir.7NG344800, Pavir.3NG103600, Pavir.1KG056500, Pavir.3KG479200, Pavir.2KG442000, Pavir.8NG148000, Pavir.4KG317100, Pavir.7KG172500, Pavir.9KG458600, Pavir.5KG290100, Pavir.3KG537600, Pavir.9KG192200, Pavir.2NG128300, Pavir.9NG069200, Pavir.1KG502400, Pavir.6NG241900, Pavir.9NG760300, Pavir.2NG332500, Pavir.3KG546500, Pavir.4NG323000, Pavir.1NG553000,
Pavir.9NG455000, Pavir.8KG332000, Pavir.8KG194300, Pavir.4NG342700, Pavir.9KG362300, Pavir.8KG203500, Pavir.9NG710400, Pavir.5NG354500, Pavir.J002100, Pavir.7KG255600, Pavir.2NG218400, Pavir.9KG181600, Pavir.7NG315600, Pavir.9KG069200, Pavir.9KG239200, Pavir.2KG453100, Pavir.J452700, Pavir.6KG122000, Pavir.8KG144900, Pavir.5NG079500, Pavir.6KG075400, Pavir.7KG246500, Pavir.3KG343100, Pavir.6NG117100, Pavir.1KG326200,
Pavir.5NG412400, Pavir.9NG597700, Pavir.J376300, Pavir.3NG082300, Pavir.5KG212400, Pavir.1NG318100, Pavir.3KG574800, Pavir.7NG231400, Pavir.2NG392700, Pavir.3KG316400, Pavir.6NG119200, Pavir.7NG082200, Pavir.5KG286900, Pavir.5NG015500, Pavir.7NG277400, Pavir.1NG489100, Pavir.9NG193500, Pavir.J274300, Pavir.1KG253400, Pavir.2NG013000, Pavir.5KG192000, Pavir.4KG096100, Pavir.7KG274400, Pavir.9KG348900, Pavir.7NG159800,
Pavir.J385100, Pavir.1NG022200, Pavir.5KG287200, Pavir.9NG486200, Pavir.1NG141400, Pavir.1KG399000, Pavir.8KG182800, Pavir.6NG016800, Pavir.9NG107800, Pavir.6NG326800, Pavir.2NG166000, Pavir.1KG008600, Pavir.4NG016300, Pavir.5KG583900, Pavir.5NG557700, Pavir.5NG283100, Pavir.6NG161400, Pavir.2NG017200, Pavir.2KG103000, Pavir.2NG241400, Pavir.9KG038000, Pavir.2KG508100, Pavir.3KG208500, Pavir.8KG163100, Pavir.5NG537300,
Pavir.5NG527100, Pavir.7NG204100, Pavir.9NG058900, Pavir.9KG241100, Pavir.1NG322700, Pavir.3KG417300, Pavir.2KG383100, Pavir.9KG121100, Pavir.1KG547800, Pavir.5NG454900, Pavir.3KG247800, Pavir.9NG057800, Pavir.2NG149600, Pavir.8NG105400, Pavir.3KG030900, Pavir.5KG409300, Pavir.1NG114700, Pavir.1NG471100, Pavir.3NG121400, Pavir.5KG211000, Pavir.2KG341900, Pavir.1KG449800, Pavir.1NG528300, Pavir.8NG133000, Pavir.2NG501000,
Pavir.7KG256700, Pavir.9NG482300, Pavir.5KG585000, Pavir.9NG778300, Pavir.5KG659600, Pavir.9KG116400, Pavir.3NG049400, Pavir.2NG417600, Pavir.2KG559800, Pavir.9NG790600, Pavir.3NG158500, Pavir.1KG150100, Pavir.5KG657500, Pavir.2KG357000, Pavir.9NG647900, Pavir.4KG403200, Pavir.1KG092100, Pavir.7KG180000, Pavir.J193000, Pavir.3NG052400, Pavir.9NG341600, Pavir.9NG322700, Pavir.9NG625100, Pavir.9NG014200, Pavir.1NG539100,
Pavir.1NG489600, Pavir.3KG209500, Pavir.1NG339900, Pavir.3KG070500, Pavir.1NG356500, Pavir.2KG439400, Pavir.8KG074800, Pavir.8KG208800, Pavir.J640700, Pavir.8NG044900, Pavir.8NG311300, Pavir.7NG047600, Pavir.3NG250800, Pavir.3KG353500, Pavir.4NG105700, Pavir.2NG576000, Pavir.7KG224300, Pavir.5KG588700, Pavir.2KG386200, Pavir.9KG091600, Pavir.J470500, Pavir.1KG333600, Pavir.1KG446500, Pavir.9KG042100, Pavir.6NG164100,
Pavir.6NG183600, Pavir.4KG354900, Pavir.1KG142300, Pavir.J571900, Pavir.4NG266900, Pavir.4KG084000, Pavir.3NG018300, Pavir.9KG042200, Pavir.6NG220700, Pavir.7KG293300, Pavir.1NG548800, Pavir.J193900, Pavir.7NG348600, Pavir.8NG112400, Pavir.2KG303600, Pavir.1NG502900, Pavir.5NG403800, Pavir.9KG551200, Pavir.9KG016300, Pavir.9NG634800, Pavir.6KG070600, Pavir.1KG531900, Pavir.9KG538800, Pavir.4KG316400, Pavir.3KG322600,
Pavir.7KG338700, Pavir.1NG283600, Pavir.1NG243000, Pavir.9NG296800, Pavir.9NG158200, Pavir.2NG362900, Pavir.5KG009100, Pavir.2KG018100, Pavir.5NG046900, Pavir.7KG291500, Pavir.3KG396000, Pavir.6NG296100, Pavir.9NG599800, Pavir.9NG184400, Pavir.9NG079800, Pavir.3KG345700, Pavir.9NG518600, Pavir.1KG227100, Pavir.1KG501800, Pavir.8KG015300, Pavir.1KG473400, Pavir.6NG170200, Pavir.8NG219700, Pavir.6NG112800, Pavir.4KG248200,
Pavir.4NG026300, Pavir.1KG007300, Pavir.5NG331300, Pavir.7NG103200, Pavir.J144600, Pavir.1NG006800, Pavir.1NG507800, Pavir.2KG226600, Pavir.6KG018600, Pavir.2NG063300, Pavir.J187700, Pavir.9NG657600, Pavir.2NG323600, Pavir.1NG030400, Pavir.5KG493500, Pavir.7NG017600, Pavir.1NG112700, Pavir.8NG283900, Pavir.7NG079200, Pavir.1NG316300, Pavir.8KG124700, Pavir.1NG486100, Pavir.9NG028400, Pavir.5NG002900, Pavir.5NG063500,
Pavir.9KG418200, Pavir.2KG257700, Pavir.2NG247700, Pavir.5KG615800, Pavir.8KG108900, Pavir.1KG510600, Pavir.2NG124400, Pavir.9KG066800, Pavir.9KG126800, Pavir.9NG763200, Pavir.J139300, Pavir.3NG241700, Pavir.4KG346100, Pavir.7KG337500, Pavir.2NG495300, Pavir.6KG306100, Pavir.2NG432100, Pavir.5KG452800, Pavir.5NG354200, Pavir.3KG376700, Pavir.9NG569100, Pavir.1KG544800, Pavir.4KG101200, Pavir.8NG277100, Pavir.5NG315900,
Pavir.9NG614300, Pavir.9NG144800, Pavir.3KG213600, Pavir.2KG020400, Pavir.6NG347700, Pavir.9KG295800, Pavir.9NG568900, Pavir.1NG181200, Pavir.1NG388600, Pavir.1KG139500, Pavir.J484900, Pavir.5NG480900, Pavir.3NG239900, Pavir.7KG137700, Pavir.2NG613700, Pavir.9NG003200, Pavir.2NG139200, Pavir.9KG008800, Pavir.7KG178600, Pavir.9NG165400, Pavir.J698200, Pavir.5KG265200, Pavir.9KG017800, Pavir.9NG575300, Pavir.1KG553000,
Pavir.J685600, Pavir.5KG148500, Pavir.5KG385500, Pavir.2NG586800, Pavir.7KG428300, Pavir.2KG463200, Pavir.6KG274200, Pavir.3NG133300, Pavir.6KG143000, Pavir.2NG489700, Pavir.2NG473400, Pavir.8NG207300, Pavir.2NG608000, Pavir.1KG337600, Pavir.9KG478600, Pavir.7KG332400, Pavir.6KG347900, Pavir.7NG148100, Pavir.2KG140600, Pavir.9NG154100, Pavir.4KG076000, Pavir.5NG063600, Pavir.9NG232300, Pavir.5KG114600, Pavir.1NG306700,
Pavir.5NG588800, Pavir.9NG719300, Pavir.3NG302800, Pavir.2KG300700, Pavir.9NG408400, Pavir.6KG289800, Pavir.4NG207200, Pavir.9NG447400, Pavir.2NG412100, Pavir.9NG484200, Pavir.1NG072600, Pavir.5NG606800, Pavir.9NG530000, Pavir.1NG003500, Pavir.9NG420300, Pavir.9NG348900, Pavir.9NG440500, Pavir.4KG157500, Pavir.5NG251700, Pavir.3KG318800, Pavir.J228800, Pavir.1KG056100, Pavir.1NG062600, Pavir.6NG009400, Pavir.4KG020600,
Pavir.3KG454700, Pavir.3KG113600, Pavir.4NG246300, Pavir.8NG014700, Pavir.7NG039800, Pavir.J350300, Pavir.1NG377900, Pavir.5KG204500, Pavir.9KG103200, Pavir.8KG033800, Pavir.J118900, Pavir.2KG012700, Pavir.4KG253500, Pavir.3NG274100, Pavir.1NG128300, Pavir.7NG383800, Pavir.3KG179100, Pavir.7KG432100, Pavir.9KG495900, Pavir.7NG036800, Pavir.7KG249500, Pavir.4KG265800, Pavir.7NG230000, Pavir.2KG227800, Pavir.9NG832100,
Pavir.J762700, Pavir.3KG438400, Pavir.J464900, Pavir.3NG082700, Pavir.4NG005900, Pavir.6NG303300, Pavir.5KG131100, Pavir.5KG467800, Pavir.9NG435600, Pavir.8KG311800, Pavir.2NG324400, Pavir.4NG041500, Pavir.4KG325600, Pavir.3KG005800, Pavir.1NG278700, Pavir.J106300, Pavir.9KG084500, Pavir.5KG411300, Pavir.3KG134000, Pavir.J420600, Pavir.9NG477100, Pavir.2KG288300, Pavir.6KG188200, Pavir.3KG567700, Pavir.8NG313900,
Pavir.2KG129300, Pavir.1NG446600, Pavir.7KG385300, Pavir.9NG529400, Pavir.J284100, Pavir.6NG302900, Pavir.7KG008400, Pavir.3KG329700, Pavir.2NG580500, Pavir.2KG594300, Pavir.4KG168800, Pavir.5NG510600, Pavir.9KG324900, Pavir.9NG428400, Pavir.7NG405300, Pavir.7KG128600, Pavir.7NG276500, Pavir.4NG035600, Pavir.1NG458100, Pavir.3NG002000, Pavir.4NG333900, Pavir.9KG166100, Pavir.3NG029000, Pavir.5NG174000, Pavir.1KG295000,
Pavir.3KG067700, Pavir.9NG481300, Pavir.9NG446200, Pavir.J502500, Pavir.7NG146300, Pavir.3KG104500, Pavir.5NG522200, Pavir.2NG183100, Pavir.1NG333800, Pavir.8KG102600, Pavir.7KG274200, Pavir.5NG371300, Pavir.1NG008800, Pavir.J289100, Pavir.3KG323200, Pavir.4KG194900, Pavir.9KG017700, Pavir.9NG594500, Pavir.6KG226600, Pavir.5NG523900, Pavir.9KG111500, Pavir.5KG235900, Pavir.2KG079000, Pavir.7NG116300, Pavir.1NG075900,
Pavir.9NG248800, Pavir.9NG328800, Pavir.9KG155600, Pavir.3NG325100, Pavir.4NG134700, Pavir.4KG366100, Pavir.5KG209300, Pavir.1KG262500, Pavir.7NG224000, Pavir.9NG010600, Pavir.9KG323300, Pavir.9KG372300, Pavir.5KG663000, Pavir.2NG376300, Pavir.2KG254800, Pavir.9NG228800, Pavir.3NG229100, Pavir.9KG079300, Pavir.8NG200100, Pavir.4KG369900, Pavir.3KG501300, Pavir.5NG359300, Pavir.9KG326600, Pavir.4KG009700, Pavir.9NG022700,
Pavir.7KG021000, Pavir.1NG082800, Pavir.J176700, Pavir.5KG091100, Pavir.1KG338400, Pavir.9NG532300, Pavir.2KG319700, Pavir.9NG156600, Pavir.7KG282100, Pavir.5KG603400, Pavir.2KG505100, Pavir.2KG290500, Pavir.8NG034000, Pavir.9KG150900, Pavir.4KG064000, Pavir.1NG170500, Pavir.J670300, Pavir.4NG076000, Pavir.7KG373900, Pavir.2NG420600, Pavir.3KG576100, Pavir.6KG193400, Pavir.9KG575200, Pavir.1KG155100, Pavir.9NG442600
